EMBL GEMs Halanaerobium kushneri ATCC 700103: Transport
Organism: Halanaerobium kushneri ATCC 700103
103 reactions and 126 genes.
The model file names no subsystems; reactions are grouped by the subsystem or pathway that their identifiers have in BiGG, VMH, KEGG or MetaCyc, so a group may be only a fragment of its pathway.

reaction | equation | compartment | EC | gene rule | PMID
2HXMPt6: 2  hydroxymethyl phenol transport inout via proton symport | H+ [extracellular space] + 2 Hydroxymethyl phenol [extracellular space] <=> H+ [cytosol] + 2 Hydroxymethyl phenol [cytosol] | several | - | - | -
2PGLYCt6: 2 Phosphoglycolate transport inout via proton symport | H+ [extracellular space] + 2-Phosphoglycolate [extracellular space] <=> 2-Phosphoglycolate [cytosol] + H+ [cytosol] | several | - | - | -
3AMPt6: 3  AMP transport inout via proton symport | 3'-AMP [extracellular space] + H+ [extracellular space] <=> H+ [cytosol] + 3'-AMP [cytosol] | several | - | - | -
3CMPt6: 3  CMP transport in via proton symport | 3'-cmp [extracellular space] + H+ [extracellular space] <=> H+ [cytosol] + 3'-cmp [cytosol] | several | - | - | -
3GMPt6: Guanosine 3  phsophate transport inout via proton symport | 3'-GMP [extracellular space] + H+ [extracellular space] <=> H+ [cytosol] + 3'-GMP [cytosol] | several | - | - | -
3UMPt6: 3  UMP transport in via proton symport | 3'-UMP [extracellular space] + H+ [extracellular space] <=> H+ [cytosol] + 3'-UMP [cytosol] | several | - | - | -
4HTHRtex: 4-hydroxy-L-threonine transport | 4-Hydroxy-L-threonine [extracellular space] <=> 4-Hydroxy-L-threonine [periplasm] | several | - | - | -
6PGCt6: 6 Phospho D gluconate transport inout via proton symport | H+ [extracellular space] + 6-Phospho-D-gluconate [extracellular space] <=> 6-Phospho-D-gluconate [cytosol] + H+ [cytosol] | several | - | - | -
ABTt_1: L arabinitol transport via passive diffusion | L Arabinitol [extracellular space] <=> L Arabinitol [cytosol] | several | - | - | -
ACGApts: N-Acetyl-D-glucosamine transport via PEP:Pyr PTS | Phosphoenolpyruvate [cytosol] + N-Acetyl-D-glucosamine [extracellular space] => N-Acetyl-D-glucosamine 6-phosphate [cytosol] + Pyruvate [cytosol] | several | - | WP_076544954.1 and WP_076545132.1 and WP_076545610.1 | -
AGMPTRCtpp: Agmatine/putrescine antiporter (periplasm) | Putrescine [cytosol] + Agmatine [periplasm] <=> Agmatine [cytosol] + Putrescine [periplasm] | several | - | WP_076543828.1 | -
ALAabc: L-alanine transport via ABC system | ATP [cytosol] + H2O [cytosol] + L-Alanine [extracellular space] => ADP [cytosol] + L-Alanine [cytosol] + H+ [cytosol] + Phosphate [cytosol] | several | - | WP_076543995.1 and WP_076543996.1 and WP_076543997.1 and WP_076543998.1 and WP_076544996.1 | -
ARBabc: L-arabinose transport via ABC system | ATP [cytosol] + H2O [cytosol] + L-Arabinose [extracellular space] => ADP [cytosol] + L-Arabinose [cytosol] + H+ [cytosol] + Phosphate [cytosol] | several | 3.6.3.17 | WP_076543983.1 or (WP_076545518.1 and WP_076545519.1 and WP_076545520.1) | -
ARBt2r: L-arabinose transport via proton symport | L-Arabinose [extracellular space] + H+ [extracellular space] <=> L-Arabinose [cytosol] + H+ [cytosol] | several | - | WP_084566060.1 | -
ARBTpts: Arbutin transport via PEPPyr PTS | Phosphoenolpyruvate [cytosol] + Arbutin [extracellular space] => Arbutin 6-phosphate [cytosol] + Pyruvate [cytosol] | several | - | - | -
ASNt2r: L asparagine reversible transport via proton symport | L-Asparagine [extracellular space] + H+ [extracellular space] <=> L-Asparagine [cytosol] + H+ [cytosol] | several | - | - | -
ASPt2r: L aspartate reversible transport via proton symport | L-Aspartate [extracellular space] + H+ [extracellular space] <=> L-Aspartate [cytosol] + H+ [cytosol] | several | - | WP_076545600.1 | -
CA2abc1: Calcium efflux  via ABC system | ATP [cytosol] + Calcium [cytosol] + H2O [cytosol] => ADP [cytosol] + H+ [cytosol] + Phosphate [cytosol] + Calcium [extracellular space] | several | 3.6.3, 3.6.3.8 | WP_076545595.1 | -
CD2abc1: Cadmium transport out via ABC system | ATP [cytosol] + Cadmium [cytosol] + H2O [cytosol] => ADP [cytosol] + H+ [cytosol] + Phosphate [cytosol] + Cadmium [extracellular space] | several | 3.6.3.46 | WP_076544516.1 or WP_076545382.1 | -
CD2t4: Cadminum transport out via antiport | Cadmium [cytosol] + H+ [extracellular space] + Potassium [extracellular space] => H+ [cytosol] + Potassium [cytosol] + Cadmium [extracellular space] | several | - | WP_076544618.1 | -
CEL6abc: Oligo-cellulose (6) transport via ABC system | ATP [cytosol] + H2O [cytosol] + Cellulose (n=6 repeating units) [extracellular space] => ADP [cytosol] + H+ [cytosol] + Phosphate [cytosol] + Cellulose (n=6 repeating units) [cytosol] | several | - | WP_076543697.1 and WP_076543698.1 and WP_076543699.1 and WP_084566049.1 and WP_084566050.1 | -
CELabc: Oligo-cellulose transport via ABC system | ATP [cytosol] + H2O [cytosol] + Cellulose (n=4 repeating units) [extracellular space] => ADP [cytosol] + H+ [cytosol] + Phosphate [cytosol] + Cellulose (n=4 repeating units) [cytosol] | several | - | WP_076543697.1 and WP_076543698.1 and WP_076543699.1 and WP_084566049.1 and WP_084566050.1 | -
CELLBabc: Cellobiose transport via ATP transporter | ATP [cytosol] + H2O [cytosol] + Cellobiose [extracellular space] => ADP [cytosol] + H+ [cytosol] + Phosphate [cytosol] + Cellobiose [cytosol] | several | - | WP_076543697.1 and WP_076543698.1 and WP_076543699.1 and WP_084566049.1 and WP_084566050.1 | -
CELLBpts_1: Cellobiose transport via PEP:Pyr PTS | Phosphoenolpyruvate [cytosol] + Cellobiose [extracellular space] => Pyruvate [periplasm] + 6pgg c [cytosol] | several | - | WP_076545919.1 | -
CHOLSabc_1: Choline sulfate transport in via ABC system | ATP [cytosol] + H2O [cytosol] + Choline sulfate [extracellular space] => ADP [cytosol] + H+ [cytosol] + Phosphate [cytosol] + Choline sulfate [cytosol] | several | - | - | -
CITt12: Citrate transport in via Ni complex | Citrate [extracellular space] + H+ [extracellular space] + Nickel [extracellular space] => Citrate [cytosol] + H+ [cytosol] + Nickel [cytosol] | several | - | - | -
Cut1: Copper export via ATPase | ATP [cytosol] + Cu2+ [cytosol] + H2O [cytosol] => ADP [cytosol] + H+ [cytosol] + Phosphate [cytosol] + Cu2+ [extracellular space] | several | 3.6.3.4 | WP_076545381.1 or WP_076545388.1 | -
CYSGLYt2ir: Cys Gly transport in via symport | Cys-Gly [extracellular space] + H+ [extracellular space] => Cys-Gly [cytosol] + H+ [cytosol] | several | - | - | -
DEXTRINt2: Dextrin transport in via proton symport | H+ [extracellular space] + Dextrin [extracellular space] => H+ [cytosol] + Dextrin [cytosol] | several | - | - | -
FE2abc: Iron (II) transport via ABC system | ATP [cytosol] + H2O [cytosol] + Fe2+ [extracellular space] => ADP [cytosol] + Fe2+ [cytosol] + H+ [cytosol] + Phosphate [cytosol] | several | - | WP_076545221.1 or WP_076545471.1 or WP_076546003.1 or (WP_076545469.1 and WP_076545471.1) | -
FE3abc: Iron (III) transport via ABC system | ATP [cytosol] + H2O [cytosol] + Fe3+ [extracellular space] => ADP [cytosol] + Fe3+ [cytosol] + H+ [cytosol] + Phosphate [cytosol] | several | 3.6.3.30 | (WP_076544475.1 and WP_076545487.1 and WP_076545511.1) or (WP_076545487.1 and WP_076545488.1 and WP_076545511.1) or (WP_076545487.1 and WP_076545511.1 and WP_076546142.1) | -
FOLt: Folate transport via proton simport | H+ [extracellular space] + Folate [extracellular space] <=> H+ [cytosol] + Folate [cytosol] | several | - | - | -
FRUpts: D-fructose transport via PEP:Pyr PTS | Phosphoenolpyruvate [cytosol] + D-Fructose [extracellular space] => D-Fructose 1-phosphate [cytosol] + Pyruvate [cytosol] | several | - | WP_076545642.1 or WP_076545643.1 or (WP_076545132.1 and WP_076545610.1 and WP_076545643.1) | -
FUMt2r: Fumarate reversible transport via symport | Fumarate [extracellular space] + H+ [extracellular space] <=> Fumarate [cytosol] + H+ [cytosol] | several | - | WP_076545947.1 | -
GALCTNt2r: D-galactonate transport via proton symport, reversible | D-Galactonate [extracellular space] + H+ [extracellular space] <=> D-Galactonate [cytosol] + H+ [cytosol] | several | - | - | -
GALt2: D galactose transport in via proton symport | D-Galactose [extracellular space] + H+ [extracellular space] => D-Galactose [cytosol] + H+ [cytosol] | several | - | WP_076546146.1 | -
GALTpts: Galactitol transport via PEP:Pyr PTS | Phosphoenolpyruvate [cytosol] + Galactitol [extracellular space] => Galactitol 1-phosphate [cytosol] + Pyruvate [cytosol] | several | - | - | -
GAMpts: D-glucosamine transport via PEP:Pyr PTS | Phosphoenolpyruvate [cytosol] + D-Glucosamine [extracellular space] => D-Glucosamine 6-phosphate [cytosol] + Pyruvate [cytosol] | several | - | WP_076544784.1 and WP_076545132.1 and WP_076545610.1 | -
GLCabc: D-glucose transport via ABC system | ATP [cytosol] + H2O [cytosol] + D-Glucose [extracellular space] => ADP [cytosol] + D-Glucose [cytosol] + H+ [cytosol] + Phosphate [cytosol] | several | 3.6.3.17 | WP_076545257.1 and WP_076545258.1 and WP_076546138.1 | -
GLCpts: D-glucose transport via PEP:Pyr PTS | Phosphoenolpyruvate [cytosol] + D-Glucose [extracellular space] => D-Glucose 6-phosphate [cytosol] + Pyruvate [cytosol] | several | - | (WP_076544784.1 and WP_076544785.1) or (WP_076544784.1 and WP_076545132.1 and WP_076545610.1) | -
GLUabc: L-glutamate transport via ABC system | ATP [cytosol] + H2O [cytosol] + L-Glutamate [extracellular space] => ADP [cytosol] + L-Glutamate [cytosol] + H+ [cytosol] + Phosphate [cytosol] | several | 3.6.3.21 | WP_076544842.1 and WP_076544843.1 | -
GLUt2r: L glutamate transport via proton symport  reversible | L-Glutamate [extracellular space] + H+ [extracellular space] <=> L-Glutamate [cytosol] + H+ [cytosol] | several | - | WP_076545600.1 | -
GLUCAN2abc: Glucan transport via ATP transporter | ATP [cytosol] + H2O [cytosol] + Beta-1,3/1,4-glucan (Barley, n=6, Glc beta1->3,4 Glc) [extracellular space] => ADP [cytosol] + H+ [cytosol] + Phosphate [cytosol] + Beta-1,3/1,4-glucan (Barley, n=6, Glc beta1->3,4 Glc) [cytosol] | several | - | - | -
GLUCANabc: Glucan transport via ATP transporter | ATP [cytosol] + H2O [cytosol] + Beta-1,3/1,4-glucan (Barley, n=4, Glc beta1->3,4 Glc) [extracellular space] => ADP [cytosol] + H+ [cytosol] + Phosphate [cytosol] + Beta-1,3/1,4-glucan (Barley, n=4, Glc beta1->3,4 Glc) [cytosol] | several | - | - | -
GLYBabc: Glycine betaine transport via ABC system | ATP [cytosol] + H2O [cytosol] + Glycine betaine [extracellular space] => ADP [cytosol] + Glycine betaine [cytosol] + H+ [cytosol] + Phosphate [cytosol] | several | - | WP_076543376.1 and WP_076544859.1 and WP_084566032.1 | -
GLYBt2r: Glycine betaine transport via proton symport, reversible | Glycine betaine [extracellular space] + H+ [extracellular space] <=> Glycine betaine [cytosol] + H+ [cytosol] | several | - | WP_084566071.1 | -
GLYC3Pabc: Sn-Glycerol 3-phosphate transport via ABC system | ATP [cytosol] + H2O [cytosol] + Glycerol 3-phosphate [extracellular space] => ADP [cytosol] + Glycerol 3-phosphate [cytosol] + H+ [cytosol] + Phosphate [cytosol] | several | 3.6.3.20 | WP_076543869.1 and WP_076543870.1 and WP_076544022.1 | -
HDCAt2pp: Hexadecanoate transport via proton symport | H+ [periplasm] + Hexadecanoate (n-C16:0) [periplasm] => H+ [cytosol] + Hexadecanoate (n-C16:0) [cytosol] | several | - | WP_084566088.1 | -
HQNt6: Hydroquinone transport inout via proton symport | H+ [extracellular space] + Hydroquinone [extracellular space] <=> H+ [cytosol] + Hydroquinone [cytosol] | several | - | - | -
ILEabc: L-isoleucine transport via ABC system | ATP [cytosol] + H2O [cytosol] + L-Isoleucine [extracellular space] => ADP [cytosol] + H+ [cytosol] + L-Isoleucine [cytosol] + Phosphate [cytosol] | several | - | WP_076543995.1 and WP_076543996.1 and WP_076543997.1 and WP_076543998.1 and WP_076544996.1 | -
Kt1: Potassium transport via uniport (facilitated diffusion) | Potassium [extracellular space] => Potassium [cytosol] | several | - | WP_076544502.1 and WP_076544503.1 | -
LCTSabc: Lactose transport via ABC system (import) | ATP [cytosol] + H2O [cytosol] + Lactose [extracellular space] => ADP [cytosol] + H+ [cytosol] + Lactose [cytosol] + Phosphate [cytosol] | several | - | (WP_076545662.1 and WP_076545663.1 and WP_076546260.1) or (WP_076546214.1 and WP_076546215.1 and WP_076546219.1) | -
LEUabc: L-leucine transport via ABC system | ATP [cytosol] + H2O [cytosol] + L-Leucine [extracellular space] => ADP [cytosol] + H+ [cytosol] + L-Leucine [cytosol] + Phosphate [cytosol] | several | - | WP_076543995.1 and WP_076543996.1 and WP_076543997.1 and WP_076543998.1 and WP_076544996.1 | -
LMN2abc: Laminoribiose transport via ABC-transporter | ATP [cytosol] + H2O [cytosol] + Laminaribiose [extracellular space] => ADP [cytosol] + H+ [cytosol] + Phosphate [cytosol] + Laminaribiose [cytosol] | several | - | - | -
MALt10: Malate HNa lactate antiporter | L-Lactate [cytosol] + Sodium [cytosol] + 2 H+ [extracellular space] + L-Malate [extracellular space] => 2 H+ [cytosol] + L-Malate [cytosol] + L-Lactate [extracellular space] + Sodium [extracellular space] | several | - | WP_076545183.1 | -
MALt2r: L malate reversible transport via proton symport | H+ [extracellular space] + L-Malate [extracellular space] <=> H+ [cytosol] + L-Malate [cytosol] | several | - | WP_076545947.1 | -
MALTabc: Maltose transport via ABC system | ATP [cytosol] + H2O [cytosol] + Maltose [extracellular space] => ADP [cytosol] + H+ [cytosol] + Maltose [cytosol] + Phosphate [cytosol] | several | 3.6.3.19 | (WP_076545257.1 and WP_076545258.1 and WP_076546138.1) or (WP_076545529.1 and WP_084566148.1 and WP_084566178.1) | -
MALTHPabc | ATP [cytosol] + H2O [cytosol] + Maltoheptaose [extracellular space] => ADP [cytosol] + H+ [cytosol] + Maltoheptaose [cytosol] + Phosphate [cytosol] | several | - | WP_076545257.1 and WP_076545258.1 and WP_076546138.1 | -
MALTpts: Maltose transport via PEP:Pyr PTS | Phosphoenolpyruvate [cytosol] + Maltose [extracellular space] => Maltose 6'-phosphate [cytosol] + Pyruvate [cytosol] | several | - | - | -
MANBabc: Mannobiose transport via ABC transporter | ATP [cytosol] + H2O [cytosol] + Mannobiose (beta-1,4) [extracellular space] => ADP [cytosol] + H+ [cytosol] + Phosphate [cytosol] + Mannobiose (beta-1,4) [cytosol] | several | - | WP_076543697.1 and WP_076543698.1 and WP_076543699.1 and WP_084566049.1 and WP_084566050.1 | -
MANTRabc: Mannotriose transport via ABC transporter | ATP [cytosol] + H2O [cytosol] + Mannotriose (beta-1,4) [extracellular space] => ADP [cytosol] + H+ [cytosol] + Phosphate [cytosol] + Mannotriose (beta-1,4) [cytosol] | several | - | WP_076543697.1 and WP_076543698.1 and WP_076543699.1 and WP_084566049.1 and WP_084566050.1 | -
MANTTRabc: Mannotetraose transport via ABC transporter | ATP [cytosol] + H2O [cytosol] + Mannotetraose [extracellular space] => ADP [cytosol] + H+ [cytosol] + Phosphate [cytosol] + Mannotetraose [cytosol] | several | - | WP_076543697.1 and WP_076543698.1 and WP_076543699.1 and WP_084566049.1 and WP_084566050.1 | -
METabc: L-methionine transport via ABC system | ATP [cytosol] + H2O [cytosol] + L-Methionine [extracellular space] => ADP [cytosol] + H+ [cytosol] + L-Methionine [cytosol] + Phosphate [cytosol] | several | - | WP_076544707.1 and WP_076544708.1 and WP_076545402.1 | -
MGt5: Magnesium transport in/out via permease (no H+) | Magnesium [extracellular space] => Magnesium [cytosol] | several | - | WP_076543359.1 or WP_076545476.1 | -
MNabc: Manganese transport via ABC system | ATP [cytosol] + H2O [cytosol] + Mn2+ [extracellular space] => ADP [cytosol] + H+ [cytosol] + Mn2+ [cytosol] + Phosphate [cytosol] | several | 3.6.3.35 | WP_076545478.1 and WP_076545479.1 and WP_084566177.1 | -
MNLpts: Mannitol transport via PEP:Pyr PTS | Phosphoenolpyruvate [cytosol] + D-Mannitol [extracellular space] => D-Mannitol 1-phosphate [cytosol] + Pyruvate [cytosol] | several | - | (WP_076545132.1 and WP_076545193.1 and WP_076545610.1) or (WP_076545132.1 and WP_076545610.1 and WP_076545611.1) | -
NAt3_2: Sodium proton antiporter (H:NA is 2) | Sodium [cytosol] + 2 H+ [extracellular space] => 2 H+ [cytosol] + Sodium [extracellular space] | several | - | WP_076546116.1 | -
NH4tpp_1: Ammonia ireversible transport (periplasm) | H+ [periplasm] + Ammonium [periplasm] => H+ [cytosol] + Ammonium [cytosol] | several | - | WP_076545215.1 | -
OAO5t3pp: O-antigen unit (O5) translocase | H+ [periplasm] + Undecaprenyl diphosphate galactose-rhamnose-mannose-abequose-acetyl [cytosol] => H+ [cytosol] + Undecaprenyl diphosphate galactose-rhamnose-mannose-abequose-acetyl [periplasm] | several | - | - | -
OAO5t3ex: O-antigen unit (O5) translocase | Undecaprenyl diphosphate galactose-rhamnose-mannose-abequose-acetyl [periplasm] => Undecaprenyl diphosphate galactose-rhamnose-mannose-abequose-acetyl [extracellular space] | several | - | - | -
OCDCAt2pp: Octadecanoate transport via proton symport | H+ [periplasm] + Octadecanoate (n-C18:0) [periplasm] => H+ [cytosol] + Octadecanoate (n-C18:0) [cytosol] | several | - | - | -
OCDCEAt2pp: Octadecenoate transport via proton symport | H+ [periplasm] + Octadecenoate (n-C18:1) [periplasm] => H+ [cytosol] + Octadecenoate (n-C18:1) [cytosol] | several | - | - | -
PDIMAT: Pdima translocase | Phthiocerol dimycocerosate A (Mtb) [cytosol] => Phthiocerol dimycocerosate A (Mtb) [extracellular space] | several | - | - | -
PIabc: Phosphate transport via ABC system | ATP [cytosol] + H2O [cytosol] + Phosphate [extracellular space] => ADP [cytosol] + H+ [cytosol] + 2 Phosphate [cytosol] | several | 3.6.3.27 | WP_076545851.1 or (WP_076545848.1 and WP_076545849.1 and WP_076545850.1 and WP_076545851.1) | -
PIt7: Phosphate transport in/out via three Na+ symporter | 3 Sodium [extracellular space] + Phosphate [extracellular space] => 3 Sodium [cytosol] + Phosphate [cytosol] | several | - | WP_076545870.1 | -
PROabc: L-proline transport via ABC system | ATP [cytosol] + H2O [cytosol] + L-Proline [extracellular space] => ADP [cytosol] + H+ [cytosol] + Phosphate [cytosol] + L-Proline [cytosol] | several | - | WP_076543376.1 and WP_076544859.1 and WP_084566032.1 | -
RAFFINt2: Raffinose transport in via proton symport | H+ [extracellular space] + Raffinose [extracellular space] => H+ [cytosol] + Raffinose [cytosol] | several | - | - | -
RMNabc: L-rhamnose transport (ATP-dependent) | ATP [cytosol] + H2O [cytosol] + L-Rhamnose [extracellular space] => ADP [cytosol] + H+ [cytosol] + Phosphate [cytosol] + L-Rhamnose [cytosol] | several | - | WP_076543834.1 and WP_076543835.1 and WP_076543836.1 and WP_076543838.1 and WP_076545264.1 | -
RNF: Ferredoxin:NAD oxidoreductase ( 2 protons traslocation) | 3 H+ [cytosol] + NAD+ [cytosol] + Ferredoxin (reduced form 4:2) [cytosol] => NADH [cytosol] + 2 H+ [extracellular space] + Ferredoxin (oxidized form 4:2) [cytosol] | several | - | WP_076545239.1 and WP_076545240.1 and WP_076545241.1 and WP_076545242.1 and WP_076545243.1 and WP_076545244.1 | -
SALCpts: Salicin transport via PEP:Pyr PTS | Phosphoenolpyruvate [cytosol] + Salicin [extracellular space] => Pyruvate [cytosol] + Salicin 6-phosphate [cytosol] | several | - | - | -
SO4t2: Sulfate transport in via proton symport | H+ [extracellular space] + Sulfate [extracellular space] => H+ [cytosol] + Sulfate [cytosol] | several | - | WP_076544710.1 | -
St: Sulfur diffusion | Sulfur [extracellular space] <=> Sulfur [cytosol] | several | - | none (spontaneous) | -
SUCpts: Sucrose transport via PEP:Pyr PTS | Phosphoenolpyruvate [cytosol] + Sucrose [extracellular space] => Pyruvate [cytosol] + Sucrose 6-phosphate [cytosol] | several | - | WP_076543715.1 and WP_076545132.1 and WP_076545610.1 | -
SUCRabcpp_syn: Sucrose ABC transporter (periplasm) | ATP [cytosol] + H2O [cytosol] + Sucrose [periplasm] => ADP [cytosol] + H+ [cytosol] + Phosphate [cytosol] + Sucrose [cytosol] | several | - | WP_076545315.1 and WP_076545316.1 and WP_076545317.1 and WP_076546138.1 | -
TAURabc: Taurine transport via ABC system | ATP [cytosol] + H2O [cytosol] + Taurine [extracellular space] => ADP [cytosol] + H+ [cytosol] + Phosphate [cytosol] + Taurine [cytosol] | several | 3.6.3.36 | WP_076545835.1 and WP_076545836.1 and WP_084566211.1 | -
TREabc: Trehalose  transport via ABC system | ATP [cytosol] + H2O [cytosol] + Trehalose [extracellular space] => ADP [cytosol] + H+ [cytosol] + Phosphate [cytosol] + Trehalose [cytosol] | several | - | WP_076545257.1 and WP_076545258.1 and WP_076546138.1 | -
TREpts: Trehalose transport via PEP:Pyr PTS | Phosphoenolpyruvate [cytosol] + Trehalose [extracellular space] => Pyruvate [cytosol] + Alpha,alpha'-Trehalose 6-phosphate [cytosol] | several | 2.7.1.69 | - | -
TRPt2r: L tryptophan reversible transport via proton symport | H+ [extracellular space] + L-Tryptophan [extracellular space] <=> H+ [cytosol] + L-Tryptophan [cytosol] | several | - | WP_084566105.1 | -
TTDCAt2pp: Tetradecanoate transport via proton symport | H+ [periplasm] + Tetradecanoate (n-C14:0) [periplasm] => H+ [cytosol] + Tetradecanoate (n-C14:0) [cytosol] | several | - | - | -
URAt2: Uracil transport in via proton symport | H+ [extracellular space] + Uracil [extracellular space] => H+ [cytosol] + Uracil [cytosol] | several | - | WP_076545284.1 | -
URATEt_1: Urate permease | H+ [extracellular space] + Urate [extracellular space] <=> H+ [cytosol] + Urate [cytosol] | several | - | - | -
VALabc: L-valine transport via ABC system | ATP [cytosol] + H2O [cytosol] + L-Valine [extracellular space] => ADP [cytosol] + H+ [cytosol] + Phosphate [cytosol] + L-Valine [cytosol] | several | - | WP_076543995.1 and WP_076543996.1 and WP_076543997.1 and WP_076543998.1 and WP_076544996.1 | -
XANt2: Xanthine transport in via proton symport | H+ [extracellular space] + Xanthine [extracellular space] => H+ [cytosol] + Xanthine [cytosol] | several | - | WP_076545792.1 | -
XYL3abc: Xylotriose ABC transport | ATP [cytosol] + H2O [cytosol] + Xylotriose [extracellular space] => ADP [cytosol] + H+ [cytosol] + Phosphate [cytosol] + Xylotriose [cytosol] | several | - | - | -
XYLabc: D-xylose transport via ABC system | ATP [cytosol] + H2O [cytosol] + D-Xylose [extracellular space] => ADP [cytosol] + H+ [cytosol] + Phosphate [cytosol] + D-Xylose [cytosol] | several | - | (WP_076545257.1 and WP_076545258.1 and WP_076546138.1) or (WP_076545536.1 and WP_076545537.1 and WP_076545538.1) or (WP_076545583.1 and WP_076546080.1 and WP_084566065.1) or (WP_076543836.1 and WP_076543838.1 and WP_076544247.1 and WP_076544248.1 and WP_084566094.1) | -
XYLANabc: Oligo-xylan ABC transport | ATP [cytosol] + H2O [cytosol] + Xylan (4 backbone units, 1 glcur side chain) [extracellular space] => ADP [cytosol] + H+ [cytosol] + Phosphate [cytosol] + Xylan (4 backbone units, 1 glcur side chain) [cytosol] | several | - | WP_076543836.1 and WP_076543838.1 and WP_076544247.1 and WP_076544248.1 and WP_084566094.1 | -
XYLBabc: Xylobiose ABC transport | ATP [cytosol] + H2O [cytosol] + Xylobiose [extracellular space] => ADP [cytosol] + H+ [cytosol] + Phosphate [cytosol] + Xylobiose [cytosol] | several | - | - | -
COabc: Cobalt transport via ABC system | ATP [cytosol] + H2O [cytosol] + Co2+ [extracellular space] => ADP [cytosol] + Co2+ [cytosol] + H+ [cytosol] + Phosphate [cytosol] | several | - | WP_076544753.1 and WP_076544754.1 and WP_076544755.1 | -
COBALTt5: Cobalt (Co+2) transport via diffusion (extracellular to cytoplasm) | Co2+ [cytosol] <=> Co2+ [extracellular space] | several | - | WP_076545476.1 | -
RIBabc: D-ribose transport via ABC system | ATP [cytosol] + H2O [cytosol] + D-Ribose [extracellular space] => ADP [cytosol] + H+ [cytosol] + Phosphate [cytosol] + D-Ribose [cytosol] | several | 3.6.3.17 | (WP_076544341.1 and WP_076544343.1 and WP_076546079.1) or (WP_076545257.1 and WP_076545258.1 and WP_076546138.1) or (WP_076544461.1 and WP_076545673.1 and WP_076546081.1 and WP_084566085.1) or (WP_076546078.1 and WP_076546079.1 and WP_076546080.1 and WP_076546081.1) | -
RIBabc1: D ribose transport out via ABC system | ATP [cytosol] + H2O [cytosol] + D-Ribose [cytosol] => ADP [cytosol] + H+ [cytosol] + Phosphate [cytosol] + D-Ribose [extracellular space] | several | - | WP_076546078.1 and WP_076546079.1 and WP_076546080.1 and WP_076546081.1 | -
ZN2t4: Zinc transport out via antiport | Zinc [cytosol] + H+ [extracellular space] + Potassium [extracellular space] => H+ [cytosol] + Potassium [cytosol] + Zinc [extracellular space] | several | - | WP_076544618.1 | -
ZNabc: Zinc transport via ABC system | ATP [cytosol] + H2O [cytosol] + Zinc [extracellular space] => ADP [cytosol] + H+ [cytosol] + Phosphate [cytosol] + Zinc [cytosol] | several | 3.6.3.5 | WP_076545478.1 and WP_076545479.1 and WP_084566177.1 | -